MapMan bin: Protein biosynthesis > translation initiation > mRNA loading > eIF-iso4F unwinding complex > component *(eIF-iso4E)
Species: Solanum tuberosum
Database: MapMan bin assignment (Mercator4 v7, UniTato)
Identifier: 17.3.2.4.1
Parent bin: Protein biosynthesis > translation initiation > mRNA loading > eIF-iso4F unwinding complex

Genes assigned to this bin (1):
- Soltu.DM.09G027260
